Organism: Certhia familiaris. Proteins placed by automatic annotation (unreviewed entries).

Member: succinate-semialdehyde dehydrogenase (NAD(+)) (EC 1.2.1.24); succinate-semialdehyde dehydrogenase [NAD(P)(+)] (EC 1.2.1.16). Genes: Aldh5a1 (CERFAM_R13406, A0A851RWU0)
  succinate semialdehyde + NAD(+) + H2O = succinate + NADH + 2 H(+) [RHEA:13217]

Pathway: 4-aminobutanoate degradation (amino-acid degradation) in Certhia familiaris.
